Root gravitropism

Organism: Solanum lycopersicum
Source: Plant Reactome R-SLY-9928372; GO: gravitropism (GO:0009630)

Inferred computationally, by protein orthology, from the curated rice pathway; names of forms and residue numbers follow that pathway's proteins.

Parent pathway: Gravitropism under normal or artificial gravity environments
Contains the pathways:
- Starch biosynthesis
- Gravity sensing and statolith sedimentation
- Polar auxin transport
- Root angle formation: elongation and curvature response

Participating genes (sub-pathways included) (56): AGP-S2, AgpL1, FESOD, GBSS1, LOC100316881, LOC100316882, LOC101246143, LOC101246965, LOC101248277, LOC101249955, LOC101250336, LOC101250396, LOC101251928, LOC101252941, LOC101253004, LOC101253868, LOC101255152, LOC101255219, LOC101255765, LOC101256231, LOC101256386, LOC101258151, LOC101258987, LOC101259144, LOC101262472, LOC101263550, LOC101264705, LOC101265614, LOC101265663, LOC101267287, LOC101267676, LOC101267885, LOC101268090, LOC101268420, LOC543968, PIN10, PIN2, PIN7, PIN8, PIN9, RBOH1, SODCC.1, SODCP.2, Solyc01g068410.3, Solyc03g082620.3, Solyc03g083095.1, Solyc05g026490.3, Solyc06g009220.3, Solyc06g064800.1, Solyc07g042460.2, Solyc07g052450.2, Solyc07g064830.3, Solyc10g079405.1, Solyc11g008040.2, Solyc11g031950.1, agpL3
Oryza sativa Japonica Group genes: CPK13, CPK5, RBOHE, RBOHF